(R)-pantothenate biosynthesis in Claviceps purpurea 20.1

Class: Cofactor biosynthesis. Proteins placed by automatic annotation (unreviewed entries).

Sub-pathway: (R)-pantoate from 3-methyl-2-oxobutanoate
Step 1 of 2: 3-methyl-2-oxobutanoate hydroxymethyltransferase (EC 2.1.2.11). Genes: CPUR_08347 (M1WCU7)
  (6R)-5,10-methylene-5,6,7,8-tetrahydrofolate + 3-methyl-2-oxobutanoate + H2O = 2-dehydropantoate + (6S)-5,6,7,8-tetrahydrofolate [RHEA:11824]

Sub-pathway: (R)-pantothenate from (R)-pantoate and beta-alanine
Step 1 of 1: pantoate--beta-alanine ligase (AMP-forming) (EC 6.3.2.1). Genes: CPUR_02753 (M1VV81)
  (R)-pantoate + beta-alanine + ATP = (R)-pantothenate + AMP + diphosphate + H(+) [RHEA:10912]
